Protoheme biosynthesis in Actinomadura montaniterrae

Class: Porphyrin-containing compound metabolism. Proteins placed by automatic annotation (unreviewed entries).

Member: coproporphyrinogen III oxidase (coproporphyrin-forming) (EC 1.3.3.15). Genes: hemG (F9B16_45510, A0A6L3VKX0)
  coproporphyrinogen III + 3 O2 = coproporphyrin III + 3 H2O2 [RHEA:43436]
Member: coproporphyrin ferrochelatase (EC 4.99.1.9). Genes: cpfC (F9B16_29175, A0A6L3VRV3)
  Fe-coproporphyrin III + 2 H(+) = coproporphyrin III + Fe(2+) [RHEA:49572]
